# TTLL2
Organism: Homo sapiens
Evidence: text mining, prediction, high-throughput screens or automatic expansion of pathway diagrams; not curated as such by hand
Identifier: Q9BWV7
Protein name: Probable tubulin polyglutamylase TTLL2

Text-mined or predicted regulation:
Transcription factors without a cited paper, each regulates transcription of TTLL2: CEBPA, CTCF, FOXP1, GATA3, HNF4A [PAZAR, DoRothEA confidence D]